MapMan bin: Vesicle trafficking > multi-pathway trafficking regulation > vesicle tethering > RAB-GTPase membrane association
Species: Physcomitrium patens
Database: MapMan bin assignment (MapMan store resource 542)
Identifier: 22.5.2.4
Parent bin: Vesicle trafficking > multi-pathway trafficking regulation > vesicle tethering
Child terms with annotated genes: Vesicle trafficking > multi-pathway trafficking regulation > vesicle tethering > RAB-GTPase membrane association > RAB-GTPase geranylgeranyltransferase (RGT) complex (4); Vesicle trafficking > multi-pathway trafficking regulation > vesicle tethering > RAB-GTPase membrane association > RAB-GTPase GDP-dissociation inhibitor (RAB-GDI) (4); Vesicle trafficking > multi-pathway trafficking regulation > vesicle tethering > RAB-GTPase membrane association > RAB-GDI displacement factor (GDF) activities (8)

Vesicle trafficking > multi-pathway trafficking regulation > vesicle tethering > RAB-GTPase membrane association > RAB-GTPase geranylgeranyltransferase (RGT) complex (4):
- pp3c1_39910v3.1
- pp3c1_10430v3.1
- pp3c12_25630v3.1
- pp3c14_22730v3.1

Vesicle trafficking > multi-pathway trafficking regulation > vesicle tethering > RAB-GTPase membrane association > RAB-GTPase GDP-dissociation inhibitor (RAB-GDI) (4):
- pp3c22_17080v3.1
- pp3c21_16320v3.1
- pp3c19_16850v3.1
- pp3c21_17130v3.1

Vesicle trafficking > multi-pathway trafficking regulation > vesicle tethering > RAB-GTPase membrane association > RAB-GDI displacement factor (GDF) activities (8):
- pp3c2_16380v3.1
- pp3c1_21000v3.1
- pp3c14_3580v3.1
- pp3c3_20660v3.1
- pp3c9_10810v3.1
- pp3c12_10880v3.1
- pp3c13_19480v3.1
- pp3c10_5130v3.1
